Pathway: Endocytosis - Ctenopharyngodon idella (grass carp)
KEGG pathway cide04144
Organism: Ctenopharyngodon idella (grass carp) (Eukaryotes > Animals > Fishes > Cypriniformes)
Genes are placed on KEGG's reference pathway by orthology. The organism may not use every step.
Class: Cellular Processes > Transport and catabolism

Endocytosis is a mechanism for cells to remove ligands, nutrients, and plasma membrane (PM) proteins, and lipids from the cell surface, bringing them into the cell interior. Transmembrane proteins entering through clathrin-dependent endocytosis (CDE) have sequences in their cytoplasmic domains that bind to the APs (adaptor-related protein complexes) and enable their rapid removal from the PM. In addition to APs and clathrin, there are numerous accessory proteins including dynamin. Depending on the various proteins that enter the endosome membrane, these cargoes are sorted to distinct destinations. Some cargoes, such as nutrient receptors, are recycled back to the PM. Ubiquitylated membrane proteins, such as activated growth-factor receptors, are sorted into intraluminal vesicles and eventually end up in the lysosome lumen via multivesicular endosomes (MVEs). There are distinct mechanisms of clathrin-independent endocytosis (CIE) depending upon the cargo and the cell type.

## Interactions and regulation (reference wiring, genes placed by orthology)
Key: -> activation, -| inhibition, => induced expression, =| repressed expression, --- binding, -+- dissociation, ..> indirect effect, -/- lost interaction, ... state change.
tgfbr1a group (tgfbr1a, tgfbr1b, tgfbr2b, tgfbr2l) phosphorylates smad2/smad3b/smad3a
the complex of sh3kbp1 + sh3gl2a/sh3glb1a/sh3glb1b + cbl/cblb/cblc --- egfra group (egfra, pdgfra, fgfr2, fgfr3, fgfr4, igf1ra, igf1rb, 127506254 [EGFR])
cbl group (cbl, cblb, cblc, nedd4a, mdm2, traf6, rnf41, itcha, smurf2, smurf1, 127503397 [NEDD4L], 127524832 [NEDD4L], 127505136 [ITCH], 127505588 [ITCH]) ubiquitinates egfra group
dab2/si:ch211-204c21.1 --- 127508081 [LDLR]
The complex of grk7b group (grk7b, grk7a, grk1b, grk1a, grk3, grk6, grk4, grk5l, grk5) + arrb1/arrb2b/arrb2a phosphorylates cxcr4a/cxcr4b/127496892 [CCR5]
rhoac group (rhoac, rhoca, rhoab, rhocb, rhoaa, 127521361 [RHOA]) --- il2rb/il2rga
src phosphorylates cav1 group (cav1, cav4b, cav2, cav4a, cav3, 127514445 [CAV2])
vps45 --- 127517466 [RBSN]
127517466 [RBSN] --- rab4a; ehd1a/ehd1b
ehd1a/ehd1b --- 127524914 [RAB11FIP1_2_5]
127524914 [RAB11FIP1_2_5] --- rab11al group (rab11al, rab11a, rab11ba, rab11bb)
chmp5a/chmp5b --- vps4b/vps4a/127520838 [VPS4]
vps4b/vps4a/127520838 [VPS4] --- vta1
chmp7 --- chmp4ba/chmp4bb/chmp4c
chmp4ba/chmp4bb/chmp4c --- pdcd6ip
chmp1a/chmp1b --- the complex of vps4b/vps4a/127520838 [VPS4] + vta1; chmp2a/chmp2bb/chmp2ba

## Genes
pip5k1ab (127497735): 1-phosphatidylinositol-4-phosphate 5-kinase [K00889; EC 2.7.1.68]
pip5k1aa (127501247): 1-phosphatidylinositol-4-phosphate 5-kinase [K00889; EC 2.7.1.68]
pip5k1bb (127517840): 1-phosphatidylinositol-4-phosphate 5-kinase [K00889; EC 2.7.1.68]
pip5k1ba (127521088): 1-phosphatidylinositol-4-phosphate 5-kinase [K00889; EC 2.7.1.68]
pip5k1ca (127521806): 1-phosphatidylinositol-4-phosphate 5-kinase [K00889; EC 2.7.1.68]
pip5k1cb (127522651): 1-phosphatidylinositol-4-phosphate 5-kinase [K00889; EC 2.7.1.68]
grk7b (127500078): rhodopsin kinase grk7-b [K00909; EC 2.7.11.14]
grk7a (127501833): rhodopsin kinase grk7a [K00909; EC 2.7.11.14]
grk1b (127513026): rhodopsin kinase GRK1b [K00909; EC 2.7.11.14]
grk1a (127513371): rhodopsin kinase GRK1 [K00909; EC 2.7.11.14]
grk3 (127519710): beta-adrenergic receptor kinase 2 [K00910; EC 2.7.11.15]
pld1a (127498660): phospholipase D1/2 [K01115; EC 3.1.4.4]
pld1b (127505849): phospholipase D1/2 [K01115; EC 3.1.4.4]
pld2 (127512353): phospholipase D1/2 [K01115; EC 3.1.4.4]
si:ch211-168k14.2 (127518267): phospholipase D1 isoform X1 [K01115; EC 3.1.4.4]
dnm3a (127502666): dynamin 3a isoform X1 [K01528; EC 3.6.5.5]
dnm3b (127504926): dynamin-3 isoform X1 [K01528; EC 3.6.5.5]
dnm1b (127512655): dynamin-1 isoform X1 [K01528; EC 3.6.5.5]
dnm1a (127513082): dynamin-1a [K01528; EC 3.6.5.5]
hrasa (127507367): HRas proto-oncogene, GTPase a [K02833]
hrasb (127516364): HRas proto-oncogene, GTPase b [K02833]
traf6 (127515905): TNF receptor-associated factor 6 [K03175; EC 2.3.2.27]
hspa8b (127494936): heat shock protein family A (Hsp70) member 8b [K03283]
hsc70 (127496297): heat shock cognate 71 kDa protein [K03283]
127508413: heat shock 70 kDa protein [K03283]
hsp70.3 (127508414): heat shock cognate 70-kd protein, tandem duplicate 3 [K03283]
127509502: heat shock 70 kDa protein-like [K03283]
hspa1b (127518011): heat shock 70 kDa protein-like [K03283]
hspa8 (127521599): heat shock cognate 71 kDa protein [K03283]
127496892: C-C chemokine receptor type 2-like [K04180]
cxcr4a (127514750): C-X-C chemokine receptor type 4 [K04189]
cxcr4b (127518441): C-X-C chemokine receptor type 4 [K04189]
pard3ab (127495415): par-3 family cell polarity regulator alpha, b isoform X1 [K04237]
pard3aa (127505829): partitioning defective 3 homolog isoform X1 [K04237]
egfra (127505760): epidermal growth factor receptor isoform X1 [K04361; EC 2.7.10.1]
127506254: epidermal growth factor receptor-like [K04361; EC 2.7.10.1]
pdgfra (127502375): platelet-derived growth factor receptor alpha isoform X1 [K04363; EC 2.7.10.1]
tgfbr2b (127497383): TGF-beta receptor type-2 isoform X1 [K04388; EC 2.7.11.30]
tgfbr2l (127519363): TGF-beta receptor type-2 [K04388; EC 2.7.11.30]
cdc42l (127497067): cell division cycle 42, like [K04393]
cdc42l2 (127505518): cell division cycle 42 like 2 isoform X1 [K04393]
cdc42 (127522841): cell division control protein 42 homolog isoform X1 [K04393]
arrb1 (127495626): beta-arrestin [K04439]
arrb2b (127515728): beta-arrestin [K04439]
arrb2a (127520341): beta-arrestin [K04439]
smad2 (127520704): mothers against decapentaplegic homolog 2 isoform X1 [K04500]
rhoac (127505431): rho-related GTP-binding protein RhoA-C [K04513]
rhoca (127514981): ras homolog family member Ca [K04513]
rhoab (127517741): rho-related GTP-binding protein RhoA-B [K04513]
rhocb (127517742): rho-related GTP-binding protein RhoA-D [K04513]
rhoaa (127518202): rho-related GTP-binding protein RhoA-A [K04513]
127521361: rho-related GTP-binding protein RhoA-B-like [K04513]
clta (127508810): clathrin light chain A isoform X1 [K04644]
cltb (127494747): clathrin light chain B isoform X1 [K04645]
cltcb (127496108): clathrin, heavy chain b (Hc) isoform X1 [K04646]
cltcl1 (127517646): clathrin heavy chain 1 isoform X1 [K04646]
cltca (127520725): clathrin, heavy chain a (Hc) [K04646]
tgfbr1a (127498181): TGF-beta receptor type-1a [K04674; EC 2.7.11.30]
tgfbr1b (127506415): TGF-beta receptor type-1b [K04674; EC 2.7.11.30]
smurf2 (127507743): E3 ubiquitin-protein ligase SMURF2 [K04678; EC 2.3.2.26]
smurf1 (127509126): E3 ubiquitin-protein ligase SMURF1 isoform X1 [K04678; EC 2.3.2.26]
zfyve9a (127505402): zinc finger FYVE domain-containing protein 9 isoform X1 [K04679]
zfyve16 (127521255): zinc finger FYVE domain-containing protein 16 isoform X1 [K04679]
zfyve9b (127522211): zinc finger FYVE domain-containing protein 9 isoform X1 [K04679]
cbl (127494918): E3 ubiquitin-protein ligase CBL isoform X1 [K04707; EC 2.3.2.27]
il2rb (127508453): interleukin 2 receptor beta [K05069]
il2rga (127520018): interleukin 2 receptor, gamma a isoform X1 [K05070]
igf1ra (127500363): insulin-like growth factor 1a receptor isoform X1 [K05087; EC 2.7.10.1]
igf1rb (127516213): insulin-like growth factor 1b receptor [K05087; EC 2.7.10.1]
fgfr2 (127524789): fibroblast growth factor receptor 2 isoform X1 [K05093; EC 2.7.10.1]
fgfr3 (127525140): LOW QUALITY PROTEIN: fibroblast growth factor receptor 3 [K05094; EC 2.7.10.1]
fgfr4 (127503953): fibroblast growth factor receptor 4 isoform X1 [K05095; EC 2.7.10.1]
127505136: E3 ubiquitin-protein ligase Itchy-like isoform X1 [K05632; EC 2.3.2.26]
127505588: E3 ubiquitin-protein ligase Itchy-like isoform X1 [K05632; EC 2.3.2.26]
itcha (127513935): itchy E3 ubiquitin protein ligase a isoform X1 [K05632; EC 2.3.2.26]
src (127504709): proto-oncogene tyrosine-protein kinase Src isoform X1 [K05704; EC 2.7.10.2]
git1 (127495564): G protein-coupled receptor kinase interactor 1 [K05737]
127495823: actin related protein 2/3 complex, subunit 5 [K05754]
arpc5b (127502912): actin related protein 2/3 complex, subunit 5 [K05754]
arpc5lb (127512434): actin related protein 2/3 complex, subunit 5 [K05754]
arpc5la (127517994): actin related protein 2/3 complex, subunit 5 [K05754]
127523669: actin related protein 2/3 complex, subunit 5 [K05754]
arpc4 (127514036): actin related protein 2/3 complex, subunit 4 [K05755]
arpc4l (127522074): actin related protein 2/3 complex, subunit 4 [K05755]
arpc3 (127503542): actin related protein 2/3 complex, subunit 3 [K05756]
arpc1a (127508539): actin related protein 2/3 complex, subunit 1A/1B [K05757]
arpc1b (127508540): actin related protein 2/3 complex, subunit 1A/1B [K05757]
zgc:86896 (127509820): actin-related protein 2/3 complex subunit 1A [K05757]
arpc2 (127518553): actin related protein 2/3 complex, subunit 2 [K05758]
prkci (127522116): protein kinase C iota type [K06069; EC 2.7.11.13]
pard6ga (127496680): par-6 family cell polarity regulator gamma a [K06093]
pard6a (127500052): partitioning defective 6 homolog alpha [K06093]
pard6gb (127500605): par-6 family cell polarity regulator gamma b [K06093]
pard6b (127505370): partitioning defective 6 homolog beta [K06093]
cav1 (127506704): caveolin 1 [K06278]
tfr1b (127505846): transferrin receptor 1b [K06503]
tfr1a (127506843): transferrin receptor 1a [K06503]
igf2r (127502758): cation-independent mannose-6-phosphate receptor [K06564]
mdm2 (127510532): E3 ubiquitin-protein ligase Mdm2 isoform X1 [K06643; EC 2.3.2.27]
127500840: H-2 class I histocompatibility antigen, Q9 alpha chain-like [K06751]
127501183: major histocompatibility complex class I-related gene protein-like isoform X1 [K06751]
si:dkey-16l2.16 (127508033): ras-related protein Rab-35 [K07876]
127512735: ras-related protein Rab-35-like [K07876]
127513169: ras-related protein Rab-35-like [K07876]
rab35b (127516927): ras-related protein Rab-35b [K07876]
rab4a (127524412): Ras-related protein Rab-4A [K07879]
rab5ab (127497621): RAB5A, member RAS oncogene family, b [K07887]
rab5aa (127501286): RAB5A, member RAS oncogene family, a [K07887]
rab5b (127518939): ras-related protein Rab-5B [K07888]
rab5c (127509102): ras-related protein Rab-5C [K07889]
rab7b (127517089): ras-related protein Rab-7b [K07897; EC 3.6.5.2]
zgc:100918 (127520254): ras-related protein rab7-like [K07897; EC 3.6.5.2]
rab7a (127522072): ras-related protein Rab-7a isoform X1 [K07897; EC 3.6.5.2]
si:dkey-13a21.4 (127522391): ras-related protein Rab-7a isoform X1 [K07897; EC 3.6.5.2]
rab8a (127494153): ras-related protein Rab-8A [K07901]
rab10 (127502023): ras-related protein Rab-10 [K07903]
rab11al (127496818): RAB11a, member RAS oncogene family, like [K07904]
rab11a (127499528): ras-related protein Rab-11A [K07904]
rab11ba (127521809): RAB11B, member RAS oncogene family, a isoform X1 [K07905]
rab11bb (127522670): RAB11B, member RAS oncogene family, b [K07905]
arf1 (127497388): ADP-ribosylation factor 1 [K07937]
arf2b (127505793): ADP-ribosylation factor 2b [K07937]
arf2a (127508458): ADP-ribosylation factor 2a [K07937]
arf3a (127504651): ADP-ribosylation factor 3a [K07938]
arf3b (127514658): ADP-ribosylation factor 3b [K07938]
127499742: ADP-ribosylation factor 4 [K07939]
127499744: ADP-ribosylation factor 4-like [K07939]
127522127: ADP-ribosylation factor 4-like [K07939]
127522128: ADP-ribosylation factor 4-like [K07939]
127522129: ADP-ribosylation factor 4-like [K07939]
127522130: ADP-ribosylation factor 4-like [K07939]
arf6b (127498403): ADP-ribosylation factor 6b [K07941]
arf6a (127501972): ADP-ribosylation factor 6a [K07941]
grk6 (127503894): G protein-coupled receptor kinase 6 isoform X1 [K08291; EC 2.7.11.16]
grk4 (127512481): G protein-coupled receptor kinase 4 isoform X1 [K08291; EC 2.7.11.16]
grk5l (127516975): G protein-coupled receptor kinase 5 isoform X1 [K08291; EC 2.7.11.16]
grk5 (127520107): G protein-coupled receptor kinase 5 isoform X1 [K08291; EC 2.7.11.16]
dnajc6 (127513983): DnaJ homolog subfamily C member 6 [K09526]
capza1a (127514980): F-actin-capping protein subunit alpha-1a [K10364]
capza1b (127517406): F-actin-capping protein subunit alpha-1b [K10364]
capzb (127521356): F-actin-capping protein subunit beta isoform X1 [K10365]
kif5ba (127495627): kinesin-1 heavy chain isoform X1 [K10396; EC 5.6.1.3]
kif5ab (127514768): kinesin heavy chain isoform X1 [K10396; EC 5.6.1.3]
kif5c (127518508): kinesin heavy chain [K10396; EC 5.6.1.3]
kif5aa (127519111): kinesin family member 5Aa isoform X1 [K10396; EC 5.6.1.3]
kif5bb (127523726): kinesin-1 heavy chain isoform X1 [K10396; EC 5.6.1.3]
nedd4a (127499969): E3 ubiquitin-protein ligase NEDD4a isoform X1 [K10591; EC 2.3.2.26]
sh3gl2a (127515192): SH3 domain containing GRB2 like 2a, endophilin A1 isoform X1 [K11247]
sh3glb1a (127505740): endophilin-B1a isoform X1 [K11248]
sh3glb1b (127522000): endophilin-B1b isoform X1 [K11248]
ap2a1 (127508013): AP-2 complex subunit alpha-2 isoform X1 [K11824]
ap2b1 (127512787): AP-2 complex subunit beta-1 [K11825]
ap2m1b (127499657): AP-2 complex subunit mu-B isoform X1 [K11826]
ap2s1 (127495811): AP-2 complex subunit sigma-1 [K11827]
usp8 (127499764): ubiquitin carboxyl-terminal hydrolase 8 [K11839; EC 3.4.19.12]
stambpb (127517107): STAM binding protein b isoform X1 [K11866; EC 3.4.19.12]
stambpa (127519953): STAM-binding protein-like A [K11866; EC 3.4.19.12]
rnf41 (127504802): E3 ubiquitin-protein ligase NRDP1 [K11981; EC 2.3.2.27]
tsg101a (127506700): tumor susceptibility 101a [K12183]
tsg101b (127516357): tumor susceptibility gene 101 protein [K12183]
vps28 (127501356): vacuolar protein sorting-associated protein 28 homolog [K12184]
vps37d (127512376): vacuolar protein sorting-associated protein 37D [K12185]
vps37a (127512461): vacuolar protein sorting-associated protein 37A [K12185]
vps37ba (127513676): VPS37B subunit of ESCRT-I a [K12185]
vps37c (127517331): vacuolar protein sorting-associated protein 37C [K12185]
vps37bb (127520203): VPS37B subunit of ESCRT-I b [K12185]
snf8 (127523643): vacuolar-sorting protein SNF8 isoform X1 [K12188]
vps25 (127523450): vacuolar protein-sorting-associated protein 25 [K12189]
vps36 (127520817): vacuolar protein-sorting-associated protein 36 [K12190]
chmp2a (127523312): charged multivesicular body protein 2a [K12191]
chmp2bb (127512409): charged multivesicular body protein 2b isoform X1 [K12192]
chmp2ba (127518926): charged multivesicular body protein 2Ba isoform X1 [K12192]
chmp3 (127498853): charged multivesicular body protein 3 isoform X1 [K12193]
chmp4ba (127513868): charged multivesicular body protein 4b [K12194]
chmp4bb (127517622): charged multivesicular body protein 4c [K12194]
chmp6a (127508205): charged multivesicular body protein 6 [K12195]
chmp6b (127524209): charged multivesicular body protein 6 [K12195]
vps4b (127497259): vacuolar protein sorting-associated protein 4B isoform X1 [K12196]
vps4a (127507096): vacuolar protein sorting-associated protein 4A [K12196]
127520838: vacuolar protein sorting-associated protein 4B-like [K12196]
chmp1a (127506988): charged multivesicular body protein 1a [K12197]
chmp1b (127513175): charged multivesicular body protein 1b [K12197]
chmp5a (127496912): charged multivesicular body protein 5 isoform X1 [K12198]
chmp5b (127516518): charged multivesicular body protein 5 [K12198]
vta1 (127502995): vacuolar protein sorting-associated protein VTA1 [K12199]
pdcd6ip (127500592): programmed cell death 6-interacting protein isoform X1 [K12200]
sh3kbp1 (127505943): SH3 domain-containing kinase-binding protein 1 [K12470]
127508081: low-density lipoprotein receptor [K12473]
dab2 (127512406): disabled homolog 2 [K12475]
si:ch211-204c21.1 (127512624): disabled homolog 2 [K12475]
ehd4 (127499040): EH domain-containing protein 4 [K12477]
eea1 (127499819): early endosome antigen 1 [K12478]
vps45 (127501408): vacuolar protein sorting-associated protein 45 [K12479]
rabep1 (127512371): Rab GTPase-binding effector protein 1 [K12480]
127517466: rabenosyn-5 [K12481]
ehd1a (127494835): EH domain-containing protein 1a [K12483]
ehd1b (127520740): EH domain-containing protein 1b [K12483]
127524914: rab11 family-interacting protein 2 [K12484]
rab11fip4b (127514310): rab11 family-interacting protein 4B isoform X1 [K12485]
smap2 (127501028): stromal membrane-associated protein 2 isoform X1 [K12486]
unm_sa1614 (127522617): arf-GAP with SH3 domain, ANK repeat and PH domain-containing protein 2 isoform X1 [K12488]
zgc:162872 (127495167): BAR_ACAPs and ArfGap_ACAP domain-containing protein [K12489]
acap3a (127504978): arf-GAP with coiled-coil, ANK repeat and PH domain-containing protein 3 isoform X1 [K12489]
acap1 (127516198): arf-GAP with coiled-coil, ANK repeat and PH domain-containing protein 1 [K12489]
127521973: arf-GAP with coiled-coil, ANK repeat and PH domain-containing protein 2-like isoform X1 [K12489]
acap3b (127522472): arf-GAP with coiled-coil, ANK repeat and PH domain-containing protein 3b [K12489]
arap3 (127494357): Arf-GAP with Rho-GAP domain, ANK repeat and PH domain-containing protein 3 [K12490]
agap3 (127505922): arf-GAP with GTPase, ANK repeat and PH domain-containing protein 3 isoform X1 [K12491]
arfgap1 (127522450): ADP-ribosylation factor GTPase-activating protein 1 [K12492]
arfgap3 (127511154): ADP-ribosylation factor GTPase-activating protein 3 isoform X1 [K12493]
psda (127524535): uncharacterized protein LOC127524535 isoform X1 [K12494]
iqsec3a (127510932): IQ motif and SEC7 domain-containing protein 3 isoform X1 [K12495]
127517120: IQ motif and SEC7 domain-containing protein 2-like isoform X1 [K12495]
cav4b (127504790): caveolin 2 [K12958]
cav2 (127506705): caveolin 2 [K12958]
127514445: caveolin 2 [K12958]
cav4a (127522671): caveolin 2 [K12958]
cav3 (127514874): caveolin 3 [K12959]
127503397: E3 ubiquitin-protein ligase NEDD4-like isoform X1 [K13305; EC 2.3.2.26]
127524832: E3 ubiquitin-protein ligase NEDD4-like isoform X1 [K13305; EC 2.3.2.26]
folr (127494931): folate receptor [K13649]
rtbdn (127510111): retbindin isoform X1 [K13649]
pip5kl1 (127512415): phosphatidylinositol-4-phosphate 5-kinase-like protein 1 [K13712; EC 2.7.1.68]
chmp7 (127517790): charged multivesicular body protein 7 isoform X1 [K15053]
actr2a (127510666): actin-related protein 2-A [K17260]
zgc:101810 (127516019): actin-related protein 2-A [K17260]
actr2b (127525265): actin-related protein 2-B [K17260]
agap2 (127504656): arf-GAP with GTPase, ANK repeat and PH domain-containing protein 2 isoform X1 [K17848]
snx1b (127516842): sorting nexin-1 [K17917]
snx4 (127519364): sorting nexin-4 [K17919]
snx6 (127498387): sorting nexin-5/6/32 [K17920]
si:dkey-28n18.9 (127514029): sorting nexin-5/6/32 [K17920]
snx5 (127525172): sorting nexin-5/6/32 [K17920]
127503580: arf-GAP with Rho-GAP domain, ANK repeat and PH domain-containing protein 1 isoform X1 [K18439]
arap2 (127516693): Arf-GAP with Rho-GAP domain, ANK repeat and PH domain-containing protein 2 [K18440]
cyth1a (127508282): cytohesin-1a isoform X1 [K18441]
cyth4b (127513834): cytohesin 4b [K18441]
cyth3a (127523384): cytohesin-3 isoform X1 [K18441]
cyth1b (127524109): cytohesin-1b isoform X1 [K18441]
arfgef2 (127505369): brefeldin A-inhibited guanine nucleotide-exchange protein 2 [K18442]
gbf1 (127524438): Golgi-specific brefeldin A-resistance guanine nucleotide exchange factor 1 [K18443]
wash1 (127499504): WASH complex subunit 1 [K18461]
washc3 (127510477): WASH complex subunit 3 [K18463]
washc5 (127496824): WASH complex subunit 5 [K18464]
washc4 (127507000): WASH complex subunit 4 [K18465]
vps29 (127503541): vacuolar protein sorting-associated protein 29 [K18467]
vps35 (127515482): vacuolar protein sorting-associated protein 35 [K18468]
actr3b (127506160): actin-related protein 3B isoform X1 [K18584]
actr3 (127518527): actin-related protein 3 [K18584]
prkcz (127517663): protein kinase C zeta type isoform X1 [K18952; EC 2.7.11.13]
spartb (127495681): spartin b isoform X1 [K19366]
sparta (127521186): spartin a isoform X1 [K19366]
spg21 (127515351): maspardin [K19367]
zfyve27 (127514869): protrudin [K19368]
wipf2b (127501330): WAS/WASL-interacting protein family member 2b [K19475]
wipf3 (127501539): WAS/WASL-interacting protein family member 3 [K19475]
wipf1b (127514360): WAS/WASL-interacting protein family member 1 [K19475]
wipf2a (127522188): WAS/WASL-interacting protein family member 2 [K19475]
ist1 (127516463): vacuolar protein sorting-associated protein IST1 [K19476]
cblb (127520732): E3 ubiquitin-protein ligase CBL-B isoform X1 [K22517; EC 2.3.2.27]
cblc (127496631): E3 ubiquitin-protein ligase CBL-C isoform X1 [K22518; EC 2.3.2.27]
dnm2b (127508043): dynamin 2 [K23484; EC 3.6.5.5]
smad3b (127499865): mothers against decapentaplegic homolog 3 [K23605]
smad3a (127516003): mothers against decapentaplegic homolog 3 [K23605]
wasla (127507299): neural Wiskott-Aldrich syndrome protein [K23612]
waslb (127511518): neural Wiskott-Aldrich syndrome protein [K23612]
chmp4c (127506347): charged multivesicular body protein 4c [K24782]
